# Coenzyme metabolism > phylloquinone biosynthesis > 1,4-dihydroxy-2-naphthoyl-CoA synthase (MenB/DHNS)

Organism: Solanum lycopersicum
Source: MapMan bin assignment (PLAZA 5.0)

Genes assigned to this bin (1):
- LOC101247015 (1,4-dihydroxy-2-naphthoyl-CoA synthase, peroxisomal)

Identifier: 7.14.5
Parent bin: Coenzyme metabolism > phylloquinone biosynthesis
